Organism: Rattus norvegicus

Inferred computationally, by protein orthology, from the curated human pathway; names of forms and residue numbers follow that pathway's proteins.

Steps in order:

Step 1: RND2 binds GTP
Inputs: GTP [cytosol] + RND2 [plasma membrane]
Outputs: RND2:GTP [plasma membrane]
Where:
  RND2:GTP = complex of GTP, RND2
Evidence (PubMed): 14732713
Followed by: step 2

Step 2: RND2 binds effectors
Inputs: RND2 effectors [cytosol] + RND2:GTP [plasma membrane]
Outputs: RND2:GTP:RND2 effectors [plasma membrane]
Where:
  RND2 effectors = any of ARHGAP5, FNBP1, FRS2(1-508), FRS3, Q7TQ24, PLXND1, PRAG1, Tnfaip1, UBXN11, ALDH3A2-2 (Aldh3a2), Ankrd26, ARHGAP1, Arhgap35, CAV1, CKAP4, Depdc1b, DLG5, DSG1, DST, EPHA2, FAM83B (Sack1b), GOLGA3, Kidins220, KIF14, KTN1, MUC13, NISCH, NUDC, PIK3R1, PIK3R2, A0A8I6A880, PTPN13, RBMX, SCRIB, TFRC(1-760), TXNL1, Bltp3b, D3ZKC8, VANGL2, WDR6
  RND2:GTP:RND2 effectors = complex of RND2 effectors, RND2:GTP
Evidence (PubMed): 12842009, 20811643, 19136556, 14732713, 11940653, 15316074, 18996843, 12244061, 25888806, 26969432, 31871319, 15738000, 10664463, 16481321, 24690281

Genes (41): A0A8I6A880, Aldh3a2, Ankrd26, Arhgap1, Arhgap35, Arhgap5, Bltp3b, Cav1, Ckap4, D3ZKC8, Depdc1b, Dlg5, Dsg1, Dst, Epha2, Fnbp1, Frs2, Frs3, Golga3, Kidins220, Kif14, Ktn1, Muc13, Nisch, Nudc, Pik3r1, Pik3r2, Plxnd1, Prag1, Ptpn13, Q7TQ24, Rbmx, Rnd2, Sack1b, Scrib, Tfrc, Tnfaip1, Txnl1, Ubxn11, Vangl2, Wdr6

These steps make up the pathway: RND2 GTPase cycle
Reactome R-RNO-9696270

Parent pathway: RHO GTPase cycle

Evidence (PubMed): 21965613, 21768103, 12244061, 14732713, 16303198, 25888806, 24084125, 9531558, 10101234, 18690213, 21435554, 16481321